Transport reactions in Mus pahari (part 16 of 19)
Subsystem of 10093 (GEMsforTrophicLevels), a genome-scale metabolic model of Mus pahari. It holds 3956 reactions and 596 genes.

3247. Transport of 1-Alkyl 2-Acteylglycerol 3-Phosphocholine (PAFABCt), EC 3.6.3.44, 3.6.3.1
   2-acetyl-1-alkyl-sn-glycero-3-phosphocholine [cytosol] + ATP [cytosol] + H2O [cytosol] -> 2-acetyl-1-alkyl-sn-glycero-3-phosphocholine [extracellular] + ADP [cytosol] + H+ [cytosol] + Pi [cytosol]
   Genes: Atp10a or Atp8b1 or LOC110316212 or Atp8b2 or Abca1
   Evidence: PMID 9070263, 11355874, 25947375

3248. Transport of Sphingomyeline (SPHMYLN_HsSECt)
   SM pool [cytosol] -> SM pool [extracellular]

3249. Extracellular Transport of Digalactosylceramidesulfate, Active Transport (DIGALSGALSIDEATPte), EC 3.6.3.44
   ATP [cytosol] + digalactosylceramidesulfate [cytosol] + H2O [cytosol] -> ADP [cytosol] + digalactosylceramidesulfate [extracellular] + H+ [cytosol] + Pi [cytosol]
   Genes: Abcc1 or Abcb1 or LOC110315904

3250. Extracellular Transport of Sphingomyeline, Active Transport (SPHMYLN_HsATPte), EC 3.6.3.44
   ATP [cytosol] + H2O [cytosol] + SM pool [cytosol] -> ADP [cytosol] + H+ [cytosol] + Pi [cytosol] + SM pool [extracellular]
   Genes: Abcc1 or Abcb1 or LOC110315904

3251. Transport of 2-Hydroxy-Glutarate, Extracellular (2HYDOGte)
   2-Hydroxy-Glutarate [cytosol] -> 2-Hydroxy-Glutarate [extracellular]
   Evidence: PMID 16573641

3252. Transport of Glutarate, Extracellular (GLUTARte)
   Glutarate [cytosol] -> Glutarate [extracellular]

3253. Transport of 7Z, 10Z-Hexadecadienoic Acid into Cytosol (THEXDDtm)
   7Z,10Z-Hexadecadienoic Acid [mitochondria] + H+ [inner mitochondria] -> H+ [mitochondria] + 7Z,10Z-Hexadecadienoic Acid [cytosol]
   Genes: Ucp1
   Evidence: PMID 20388489, 18628202, 11446442, 10428973

3254. Transport of 7Z, 10Z-Hexadecadienoic Acid into Extracellular Space (THEXDDte)
   ATP [cytosol] + H2O [cytosol] + 7Z,10Z-Hexadecadienoic Acid [cytosol] -> ADP [cytosol] + H+ [cytosol] + Pi [cytosol] + 7Z,10Z-Hexadecadienoic Acid [extracellular]
   Evidence: PMID 24653705, 9831619, 5555776, 23104810

3255. Transport of 7, 10, 13-Hexadecatrienoic Acid into Cytosol (HEXDTRtm)
   (Z,Z,Z)-7,10,13-Hexadecatrienoic Acid [mitochondria] + H+ [inner mitochondria] -> H+ [mitochondria] + (Z,Z,Z)-7,10,13-Hexadecatrienoic Acid [cytosol]
   Genes: Ucp1
   Evidence: PMID 20388489, 18628202, 11446442, 10428973

3256. Transport of 7, 10, 13-Hexadecatrienoic Acid into Extracellular Space (HEXDTRte)
   ATP [cytosol] + H2O [cytosol] + (Z,Z,Z)-7,10,13-Hexadecatrienoic Acid [cytosol] -> ADP [cytosol] + H+ [cytosol] + Pi [cytosol] + (Z,Z,Z)-7,10,13-Hexadecatrienoic Acid [extracellular]
   Evidence: PMID 24653705, 9831619, 5555776, 23104810

3257. Transport of Trans-Delta-2-Heptadecanoic Acid, Mitochondrial (HPDECEtm)
   Trans-Delta-2-Heptadecanoic Acid [mitochondria] + H+ [inner mitochondria] -> H+ [mitochondria] + Trans-Delta-2-Heptadecanoic Acid [cytosol]
   Genes: Ucp1
   Evidence: PMID 20388489, 18628202, 11446442, 10428973

3258. Transport of Trans-Delta-2-Heptadecanoic Acid, Extracellular (HPDECEte)
   ATP [cytosol] + H2O [cytosol] + Trans-Delta-2-Heptadecanoic Acid [cytosol] -> ADP [cytosol] + H+ [cytosol] + Pi [cytosol] + Trans-Delta-2-Heptadecanoic Acid [extracellular]
   Evidence: PMID 24653705, 9831619, 5555776, 23104810

3259. Transport of Trans, Cis, Cis-2, 11, 14-Eicosatrienoic Acid (EIC21114TRte)
   ATP [cytosol] + H2O [cytosol] + Trans,Cis,Cis-2,11,14-Eicosatrienoic Acid [cytosol] -> ADP [cytosol] + H+ [cytosol] + Pi [cytosol] + Trans,Cis,Cis-2,11,14-Eicosatrienoic Acid [extracellular]

3260. Transport of 5, 8, 11, 14, 17-Eicosapentenoic Acid, Mitochondrial (5EIPENCtm)
   5,8,11,14,17-Eicosapentenoic Acid [mitochondria] + H+ [inner mitochondria] -> H+ [mitochondria] + 5,8,11,14,17-Eicosapentenoic Acid [cytosol]
   Genes: Ucp1
   Evidence: PMID 20388489, 18628202, 11446442, 10428973

3261. Transport of 5, 8, 11, 14, 17-Eicosapentenoic Acid, Extracellular Space (5EIPENCte)
   ATP [cytosol] + H2O [cytosol] + 5,8,11,14,17-Eicosapentenoic Acid [cytosol] -> ADP [cytosol] + H+ [cytosol] + Pi [cytosol] + 5,8,11,14,17-Eicosapentenoic Acid [extracellular]
   Evidence: PMID 24653705, 9831619, 5555776, 23104810

3262. Transport of Androst-4-Ene-3, 17-Dione, Extracellular (ANDRSTNDNte)
   4-androstene-3,17-dione [cytosol] + ATP [cytosol] + H2O [cytosol] -> ADP [cytosol] + H+ [cytosol] + Pi [cytosol] + 4-androstene-3,17-dione [extracellular]
   Genes: Abcb1 or LOC110315904
   Evidence: PMID 15290871

3263. Transport of 5Alpha-Androstane-3Alpha, 17Beta-Diol, Extracellular (CE2209te)
   5alpha-androstane-3alpha,17beta-diol [cytosol] + ATP [cytosol] + H2O [cytosol] -> ADP [cytosol] + H+ [cytosol] + Pi [cytosol] + 5alpha-androstane-3alpha,17beta-diol [extracellular]
   Genes: Abcb1 or LOC110315904
   Evidence: PMID 15290871

3264. Transport of 2-Hydroxyestradiol-17Beta, Extracellular (C05301te)
   2-hydroxyestradiol-17beta [cytosol] + ATP [cytosol] + H2O [cytosol] -> ADP [cytosol] + H+ [cytosol] + Pi [cytosol] + 2-hydroxyestradiol-17beta [extracellular]
   Genes: Abcb1 or LOC110315904
   Evidence: PMID 15290871

3265. Transport of 2-Methoxyestrone, Extracellular (C05299te)
   2-methoxyestrone [cytosol] + ATP [cytosol] + H2O [cytosol] -> ADP [cytosol] + H+ [cytosol] + Pi [cytosol] + 2-methoxyestrone [extracellular]
   Genes: Abcb1 or LOC110315904
   Evidence: PMID 15290871

3266. Transport of 2-Methoxyestradiol-17Beta, Extracellular (C05302te)
   2-methoxyestradiol-17beta [cytosol] + ATP [cytosol] + H2O [cytosol] -> ADP [cytosol] + H+ [cytosol] + Pi [cytosol] + 2-methoxyestradiol-17beta [extracellular]
   Genes: Abcb1 or LOC110315904
   Evidence: PMID 15290871

3267. Transport of 21-Hydroxyallopregnanolone, Extracellular (CE5072te)
   21-hydroxyallopregnanolone [cytosol] + ATP [cytosol] + H2O [cytosol] -> ADP [cytosol] + H+ [cytosol] + Pi [cytosol] + 21-hydroxyallopregnanolone [extracellular]
   Genes: Abcb1 or LOC110315904
   Evidence: PMID 15290871

3268. Transport of 11-Deoxycortisol, Extracellular (11DOCRTSLte)
   11-deoxycortisol [cytosol] + ATP [cytosol] + H2O [cytosol] -> ADP [cytosol] + H+ [cytosol] + Pi [cytosol] + 11-deoxycortisol [extracellular]
   Genes: Abcb1 or LOC110315904
   Evidence: PMID 15290871

3269. Transport of 11-Deoxycorticosterone, Extracellular (11DOCRTSTRNte)
   11-deoxycorticosterone [cytosol] + ATP [cytosol] + H2O [cytosol] -> ADP [cytosol] + H+ [cytosol] + Pi [cytosol] + 11-deoxycorticosterone [extracellular]
   Genes: Abcb1 or LOC110315904
   Evidence: PMID 15290871

3270. Transport of Pregnenolone, Extracellular (PRGNLONEte)
   ATP [cytosol] + H2O [cytosol] + pregnenolone [cytosol] -> ADP [cytosol] + H+ [cytosol] + Pi [cytosol] + pregnenolone [extracellular]
   Genes: Abcb1 or LOC110315904
   Evidence: PMID 15290871

3271. Transport of Allopregnanolone, Extracellular (CE2211te)
   allopregnanolone [cytosol] + ATP [cytosol] + H2O [cytosol] -> ADP [cytosol] + H+ [cytosol] + Pi [cytosol] + allopregnanolone [extracellular]
   Genes: Abcb1 or LOC110315904
   Evidence: PMID 15290871

3272. Transport of 17Alpha-Hydroxyprogesterone, Extracellular (17AHPRGSTRNte)
   17alpha-hydroxyprogesterone [cytosol] + ATP [cytosol] + H2O [cytosol] -> ADP [cytosol] + H+ [cytosol] + Pi [cytosol] + 17alpha-hydroxyprogesterone [extracellular]
   Genes: Abcb1 or LOC110315904
   Evidence: PMID 15290871

3273. Transport of 17Alpha-Hydroxypregnenolone, Extracellular (17AHPRGNLONEte)
   17alpha-hydroxypregnenolone [cytosol] + ATP [cytosol] + H2O [cytosol] -> ADP [cytosol] + H+ [cytosol] + Pi [cytosol] + 17alpha-hydroxypregnenolone [extracellular]
   Genes: Abcb1 or LOC110315904
   Evidence: PMID 15290871

3274. Transport of 5Alpha-Pregnane-3, 20-Dione, Extracellular (C03681te)
   5alpha-pregnane-3,20-dione [cytosol] + ATP [cytosol] + H2O [cytosol] -> ADP [cytosol] + H+ [cytosol] + Pi [cytosol] + 5alpha-pregnane-3,20-dione [extracellular]
   Genes: Abcb1 or LOC110315904
   Evidence: PMID 15290871

3275. Transport of Pregnenolone Sulfate, Extracellular (PRGNLONESte)
   ATP [cytosol] + H2O [cytosol] + pregnenolone sulfate [cytosol] -> ADP [cytosol] + H+ [cytosol] + Pi [cytosol] + pregnenolone sulfate [extracellular]
   Genes: Abcb1 or LOC110315904
   Evidence: PMID 15290871

3276. Transport of 17Alpha-Hydroxypregnenolone Sulfate, Extracellular (CE1352te)
   17alpha-hydroxypregnenolone sulfate [cytosol] + ATP [cytosol] + H2O [cytosol] -> ADP [cytosol] + H+ [cytosol] + Pi [cytosol] + 17alpha-hydroxypregnenolone sulfate [extracellular]
   Genes: Abcb1 or LOC110315904
   Evidence: PMID 15290871

3277. Transport by Atb Binding Cassette Transporter ABCc2 into Extracellular Space (C05769te), EC 3.6.3.44
   ATP [cytosol] + coproporphyrin I [cytosol] + H2O [cytosol] -> ADP [cytosol] + coproporphyrin I [extracellular] + H+ [cytosol] + Pi [cytosol]
   Genes: Abcc2
   Evidence: PMID 19656454

3278. Transport (ATP-Dependent) into Extracellular Space (CE2006te), EC 3.6.3.44
   4-hydroxy-2-nonenal [cytosol] + ATP [cytosol] + H2O [cytosol] -> ADP [cytosol] + H+ [cytosol] + Pi [cytosol] + 4-hydroxy-2-nonenal [extracellular]
   Genes: Abcc1
   Evidence: PMID 17121932

3279. Transport by Glut-5 Transporter into Extracellular Space (GLCRt1)
   D-glucarate [extracellular] <-> D-glucarate [cytosol]
   Genes: Slc2a5
   Evidence: PMID 23084044

3280. 2-Hydroxyphenylacetate Proton Symport, Cytosol (2HYOXPLCte), EC 3.6.3.44
   2-hydroxyphenylacetate [cytosol] + H+ [cytosol] <-> H+ [extracellular] + 2-hydroxyphenylacetate [extracellular]
   Genes: Slc16a1
   Evidence: PMID 15686408

3281. N (8)-Acetylspermidinium Transport, Cytosol (N8ASPMDte)
   N8-acetylspermidine [cytosol] <-> N8-acetylspermidine [extracellular]
   Genes: Slc22a1
   Evidence: PMID 23851697

3282. Facilitated Diffusion Through Uniport Oct2 into Extracellular Space (CE4890te2)
   N-methylsalsolinol [cytosol] <-> N-methylsalsolinol [extracellular]
   Genes: LOC110338260
   Evidence: PMID 17460754

3283. Transport by Pmat Transporter into Extracellular Space (CE4890te), EC 3.6.3.44
   H+ [cytosol] + N-methylsalsolinol [cytosol] <-> H+ [extracellular] + N-methylsalsolinol [extracellular]
   Genes: Slc29a4
   Evidence: PMID 26376205

3284. Facilitated Diffusion Through Uniport Oct2 into Extracellular Space (C09642te), EC 3.6.3.44
   salsolinol [cytosol] <-> salsolinol [extracellular]
   Genes: LOC110338260
   Evidence: PMID 17460754

3285. Transport by Monocarboxylate Transporter-2 into Extracellular Space (2OBUTt)
   H+ [extracellular] + 2-oxobutyrate [extracellular] <-> 2-oxobutyrate [cytosol] + H+ [cytosol]
   Genes: Slc16a7
   Evidence: PMID 9786900

3286. HMR_5348
   2-oxobutyrate [cytosol] + H+ [cytosol] -> 2-oxobutyrate [mitochondria] + H+ [mitochondria]
   Genes: Slc16a6 or Slc16a5 or Slc16a3 or Slc16a8 or Slc16a1 or Slc16a4 or Slc16a7
   Evidence: PMID 12107270, 12739169, 12829793, 17245649, 18375207, 8476015, 8557697, 9786900

3287. HMR_5349
   2-oxobutyrate [mitochondria] + H+ [inner mitochondria] -> 2-oxobutyrate [cytosol] + H+ [mitochondria]
   Genes: Slc16a6 or Slc16a5 or Slc16a3 or Slc16a8 or Slc16a1 or Slc16a4 or Slc16a7
   Evidence: PMID 17603022, 6240978, 7876265

3288. Transport by ABCg2 into Extracellular Space (PPP9ABCte), EC 3.6.3.44
   ATP [cytosol] + H2O [cytosol] + protoporphyrin [cytosol] -> ADP [cytosol] + H+ [cytosol] + Pi [cytosol] + protoporphyrin [extracellular]
   Genes: MGP_PahariEiJ_G0017261
   Evidence: PMID 20705604

3289. Tyraminium Proton Symport, Cytosol (TYMte2), EC 3.6.3.44
   H+ [cytosol] + tyramine [cytosol] <-> H+ [extracellular] + tyramine [extracellular]
   Genes: Slc29a4
   Evidence: PMID 16099839

3290. Tyraminium Transport, Cytosol (TYMte), EC 3.6.3.44
   tyramine [cytosol] <-> tyramine [extracellular]
   Genes: Slc22a1 or LOC110338260 or Slc22a3
   Evidence: PMID 16722235

3291. Tryptaminium Transport, Cytosol (TRYPTAte)
   H+ [cytosol] + tryptamine [cytosol] <-> H+ [extracellular] + tryptamine [extracellular]
   Genes: Slc29a4
   Evidence: PMID 16099839, 22396231

3292. Transport in via Sodium Symport into Extracellular Space (SELMETHte)
   Na+ [extracellular] + selenomethionine [extracellular] -> Na+ [cytosol] + selenomethionine [cytosol]
   Genes: (Slc6a19 and Cltrn) or (Slc6a19 and Ace2) or LOC110332015 or MGP_PahariEiJ_G0017484 or Slc38a1 or Slc38a2
   Evidence: PMID 2723818

3293. Assumed Passive Diffusion into Extracellular Space (SELMETHt2e)
   selenomethionine [extracellular] <-> selenomethionine [cytosol]

3294. Transport (ATP-Dependent) into Extracellular Space (CE7085te)
   5(S)-HEPE [cytosol] + ATP [cytosol] + H2O [cytosol] -> ADP [cytosol] + H+ [cytosol] + Pi [cytosol] + 5(S)-HEPE [extracellular]
   Genes: Abcc1 or Abcc4
   Evidence: PMID 18353444, 23945567

3295. Transport (ATP-Dependent) into Extracellular Space (CE7096te), EC 3.6.3.44
   5,15-DiHETE [cytosol] + ATP [cytosol] + H2O [cytosol] -> ADP [cytosol] + H+ [cytosol] + Pi [cytosol] + 5,15-DiHETE [extracellular]
   Genes: Abcc1 or Abcc4
   Evidence: PMID 18353444, 23945567

3296. Transport (ATP-Dependent) into Extracellular Space (CE4877te)
   15-deoxy-prostaglandin J2 [cytosol] + ATP [cytosol] + H2O [cytosol] -> ADP [cytosol] + H+ [cytosol] + Pi [cytosol] + 15-deoxy-prostaglandin J2 [extracellular]
   Genes: Abcc1 or Abcc4
   Evidence: PMID 12835412, 18353444

3297. Transport (ATP-Dependent) into Extracellular Space (CE1447te), EC 3.6.3.44
   11-dehydro-thromboxane B2 [cytosol] + ATP [cytosol] + H2O [cytosol] -> ADP [cytosol] + H+ [cytosol] + Pi [cytosol] + 11-dehydro-thromboxane B2 [extracellular]
   Genes: Abcc1 or Abcc4
   Evidence: PMID 12835412, 18353444

3298. Transport by Ent1/Ent2 into Extracellular Space (CE2705t)
   quinonoid dihydrobiopterin [extracellular] <-> quinonoid dihydrobiopterin [cytosol]
   Genes: Slc29a2 or Slc29a1
   Evidence: PMID 20956085

3299. Export Mediated by ATP Binding Cassette (ABC) Transporters (SPHS1Pt2e), EC 3.6.3.44
   ATP [cytosol] + H2O [cytosol] + sphingosine-1-phosphate [cytosol] -> ADP [cytosol] + H+ [cytosol] + Pi [cytosol] + sphingosine-1-phosphate [extracellular]
   Genes: Abcc1 or Abca1

3300. Facilitated Diffusion Through Uniport Octs Transporters into Extracellular Space (13DAMPPte)
   1,3-diaminopropane [cytosol] <-> 1,3-diaminopropane [extracellular]
   Genes: Slc22a1 or LOC110338260 or Slc22a3
   Evidence: PMID 23458604, 21128598

3301. (3, 4-Dihydroxyphenyl)Acetate (Dopac) Transport, Cytosol (34DHPHAte)
   3,4-dihydroxyphenylacetate [cytosol] <-> 3,4-dihydroxyphenylacetate [extracellular]
   Genes: Slc22a8 or Slc22a6
   Evidence: PMID 14737013

3302. 3, 4-Dihydroxymandelate Transport, Cytosol (34DHOXMANDte)
   3,4-dihydroxymandelate [cytosol] <-> 3,4-dihydroxymandelate [extracellular]
   Genes: Slc22a8 or Slc22a6
   Evidence: PMID 14737013

3303. 5-Methoxytryptophol Transport, Cytosol (CE6205te)
   5-methoxytryptophol [cytosol] <-> 5-methoxytryptophol [extracellular]
   Genes: Slc22a8 or Slc22a6
   Evidence: PMID 14737013

3304. Transport of Isobutyrylglycine into Cytosol (ISOBUTtm)
   isobutyrylglycine [mitochondria] -> isobutyrylglycine [cytosol]
   Evidence: PMID 20836999

3305. Transport of Isobutyrylglycine into Extracellular Space (ISOBUTte), EC 3.1.2.2
   isobutyrylglycine [cytosol] -> isobutyrylglycine [extracellular]
   Evidence: PMID 20836999

3306. Transport of N-Acetyl-L-Cysteine into Cytosol (NACCYStm)
   N-acetyl-L-cysteine [mitochondria] <-> N-acetyl-L-cysteine [cytosol]

3307. Transport of N-Acetyl-L-Cysteine into Extracellular Space (NACCYSte)
   N-acetyl-L-cysteine [cytosol] <-> N-acetyl-L-cysteine [extracellular]

3308. Transport of Trans-4-Coumarate, Mitochondrial (T4HCINNMtm)
   4-coumarate [mitochondria] <-> 4-coumarate [cytosol]

3309. Transport of 4-Hydroxybenzoate, Extracellular Space (4HBZte)
   4-hydroxybenzoate [cytosol] -> 4-hydroxybenzoate [extracellular]

3310. Transport of Succinic Semialdehyde, Mitochondrial (SUCSALtm)
   succinate semialdehyde [mitochondria] <-> succinate semialdehyde [cytosol]

3311. Transport of Succinic Semialdehyde, Extracellular Space (SUCSALte), EC 3.1.2.2
   succinate semialdehyde [cytosol] <-> succinate semialdehyde [extracellular]

3312. Transport of 15(R)-HEPE, Endoplasmatic Reticulum, Active Transport (CE7081tr)
   15(R)-HEPE [endoplasmic reticulum] + ATP [endoplasmic reticulum] + H2O [endoplasmic reticulum] -> 15(R)-HEPE [cytosol] + ADP [endoplasmic reticulum] + H+ [endoplasmic reticulum] + Pi [endoplasmic reticulum]
   Evidence: PMID 24653705, 9831619, 5555776, 23104810

3313. Transport of 15(R)-HEPE, Extracellular Space, Active Transport (CE7081tm), EC 3.1.2.2
   15(R)-HEPE [cytosol] + ATP [cytosol] + H2O [cytosol] -> ADP [cytosol] + H+ [cytosol] + Pi [cytosol] + 15(R)-HEPE [extracellular]
   Evidence: PMID 24653705, 9831619, 5555776, 23104810

3314. Transport of Succinic Semialdehyde, Mitochondrial (EGMEtr)
   ecgonine-methyl ester [endoplasmic reticulum] <-> ecgonine-methyl ester [cytosol]

3315. Transport of Succinic Semialdehyde, Extracellular Space (EGMEte)
   ecgonine-methyl ester [cytosol] <-> ecgonine-methyl ester [extracellular]

3316. Transport of 12 Hydroxy Arachidonic Acid, Endoplasmatic Reticulum, Active Transport (12HARACHDtr)
   12-hydroxy-arachidonate [endoplasmic reticulum] + ATP [endoplasmic reticulum] + H2O [endoplasmic reticulum] -> ADP [endoplasmic reticulum] + H+ [endoplasmic reticulum] + Pi [endoplasmic reticulum] + 12-hydroxy-arachidonate [cytosol]
   Evidence: PMID 9831619, 5555776, 23104810

3317. Transport of 12 Hydroxy Arachidonic Acid, Extracellular Space, Active Transport (12HARACHDte)
   ATP [cytosol] + H2O [cytosol] + 12-hydroxy-arachidonate [cytosol] -> ADP [cytosol] + H+ [cytosol] + Pi [cytosol] + 12-hydroxy-arachidonate [extracellular]
   Evidence: PMID 9831619, 5555776, 23104810

3318. Transport of 18 Hydroxy Arachidonic Acid, Endoplasmatic Reticulum, Active Transport (18HARACHDtr)
   18-hydroxy-arachidonate [endoplasmic reticulum] + ATP [endoplasmic reticulum] + H2O [endoplasmic reticulum] -> ADP [endoplasmic reticulum] + H+ [endoplasmic reticulum] + Pi [endoplasmic reticulum] + 18-hydroxy-arachidonate [cytosol]
   Evidence: PMID 9831619, 5555776, 23104810

3319. Transport of 18 Hydroxy Arachidonic Acid, Extracellular Space, Active Transport (18HARACHDte)
   ATP [cytosol] + H2O [cytosol] + 18-hydroxy-arachidonate [cytosol] -> ADP [cytosol] + H+ [cytosol] + Pi [cytosol] + 18-hydroxy-arachidonate [extracellular]
   Evidence: PMID 9831619, 5555776, 23104810

3320. Transport of Squalene, Endoplasmatic Reticulum, within Chylomicron (SQLtr)
   squalene [endoplasmic reticulum] -> squalene [cytosol]
   Evidence: PMID 10998465

3321. Transport of Squalene, Extracellular Space, within Chylomicron (SQLte)
   squalene [cytosol] -> squalene [extracellular]
   Evidence: PMID 10998465

3322. Transport of 5-Guanidino-2-Oxopentanoic Acid, Peroxisomal (5G2OXPTtx)
   5-guanidino-2-oxopentanoate [peroxisome] <-> 5-guanidino-2-oxopentanoate [cytosol]

3323. Transport of 5-Guanidino-2-Oxopentanoic Acid, Extracellular (5G2OXPTte)
   5-guanidino-2-oxopentanoate [cytosol] <-> 5-guanidino-2-oxopentanoate [extracellular]

3324. Transport of 3Beta-Hydroxyandrost-5-En-17-One (DHEAte)
   ATP [cytosol] + dehydroepiandrosterone [cytosol] + H2O [cytosol] -> ADP [cytosol] + H+ [cytosol] + Pi [cytosol] + dehydroepiandrosterone [extracellular]
   Evidence: PMID 15448171

3325. Transport of 16Alpha-Hydroxydehydroepiandrosterone, Endoplasmatic Reticulum (EANDRSTRNtr)
   16alpha-hydroxydehydroepiandrosterone [endoplasmic reticulum] + ATP [cytosol] + H2O [cytosol] -> ADP [cytosol] + H+ [cytosol] + Pi [cytosol] + 16alpha-hydroxydehydroepiandrosterone [cytosol]
   Evidence: PMID 15290871

3326. Transport of 16Alpha-Hydroxydehydroepiandrosterone, Extracellular (EANDRSTRNte)
   ATP [cytosol] + H2O [cytosol] + 16alpha-hydroxydehydroepiandrosterone [cytosol] -> ADP [cytosol] + H+ [cytosol] + Pi [cytosol] + 16alpha-hydroxydehydroepiandrosterone [extracellular]
   Genes: Abcb1 or LOC110315904
   Evidence: PMID 15290871

3327. Transport of 5Alpha-Androstane-3, 17-Dione, Endoplasmatic Reticulum (ANDRSTANDRtr)
   5alpha-androstane-3,17-dione [endoplasmic reticulum] + ATP [cytosol] + H2O [cytosol] -> 5alpha-androstane-3,17-dione [cytosol] + ADP [cytosol] + H+ [cytosol] + Pi [cytosol]
   Evidence: PMID 15290871

3328. Transport of 5Alpha-Androstane-3, 17-Dione, Extracellular (ANDRSTANDRte)
   5alpha-androstane-3,17-dione [cytosol] + ATP [cytosol] + H2O [cytosol] -> ADP [cytosol] + H+ [cytosol] + Pi [cytosol] + 5alpha-androstane-3,17-dione [extracellular]
   Genes: Abcb1 or LOC110315904
   Evidence: PMID 15290871

3329. Transport of Estrone, Extracellular (ESTRONEte)
   ATP [cytosol] + estrone [cytosol] + H2O [cytosol] -> ADP [cytosol] + H+ [cytosol] + Pi [cytosol] + estrone [extracellular]
   Evidence: PMID 15290871, 11105986

3330. Transport of 2-Hydroxyestrone, Extracellular (C05298te)
   2-hydroxyestrone [cytosol] + ATP [cytosol] + H2O [cytosol] -> ADP [cytosol] + H+ [cytosol] + Pi [cytosol] + 2-hydroxyestrone [extracellular]
   Evidence: PMID 15290871, 11105986

3331. Transport of Cholesterol-Ester-Palm, Endoplasmatic Reticulum, within Lipoproteins (HC02020tr)
   cholesterol-ester-palm [endoplasmic reticulum] -> cholesterol-ester-palm [cytosol]
   Evidence: PMID 10998465

3332. Transport of Cholesterol-Ester-Palm, Extracellular Space, within Lipoproteins (HC02020te)
   cholesterol-ester-palm [cytosol] -> cholesterol-ester-palm [extracellular]
   Evidence: PMID 10998465

3333. Transport of (24S)-24-Hydroxycholesterol, Endoplasmatic Reticulum, within Lipoproteins (XOL24OHtr)
   24-hydroxycholesterol [endoplasmic reticulum] -> 24-hydroxycholesterol [cytosol]
   Evidence: PMID 10998465

3334. Transport of (24S)-24-Hydroxycholesterol, Extracellular Space, within Lipoproteins (XOL24OHte)
   24-hydroxycholesterol [cytosol] -> 24-hydroxycholesterol [extracellular]
   Evidence: PMID 10998465

3335. Transport of 25-Hydroxycholesterol, Endoplasmatic Reticulum, within Lipoproteins (XOL25OHtr)
   25-hydroxycholesterol [endoplasmic reticulum] -> 25-hydroxycholesterol [cytosol]
   Evidence: PMID 10998465

3336. Transport of 25-Hydroxycholesterol, Extracellular Space, within Lipoproteins (XOL25OHte)
   25-hydroxycholesterol [cytosol] -> 25-hydroxycholesterol [extracellular]
   Evidence: PMID 10998465

3337. Transport of Desmosterol, Endoplasmatic Reticulum, within Lipoproteins (DSMSTEROLtr)
   desmosterol [endoplasmic reticulum] -> desmosterol [cytosol]
   Evidence: PMID 10998465

3338. Transport of Desmosterol, Extracellular Space, within Lipoproteins (DSMSTEROLte)
   desmosterol [cytosol] -> desmosterol [extracellular]
   Evidence: PMID 10998465

3339. Transport of 3-Iodo-L-Tyrosine (3ITYR_Lte)
   3-iodo-L-tyrosine [cytosol] + Na+ [extracellular] <-> Na+ [cytosol] + 3-iodo-L-tyrosine [extracellular]

3340. Transport of 3, 5-Diiodo-L-Tyrosine (35DIODTYRte)
   3,5-diiodo-L-tyrosine [cytosol] + Na+ [extracellular] <-> Na+ [cytosol] + 3,5-diiodo-L-tyrosine [extracellular]

3341. Transport of 13-Cis-Retinoate (13_CIS_RETNte)
   13-cis-retinoate [cytosol] <-> 13-cis-retinoate [extracellular]

3342. Transport of 9-Cis-Retinoate (CE1617te)
   9-cis-retinoate [cytosol] <-> 9-cis-retinoate [extracellular]

3343. 2, 5-Dihydroxybenzoate Diffusion, Cytosol (HC00460te)
   2,5-dihydroxybenzoate [cytosol] <-> 2,5-dihydroxybenzoate [extracellular]

3344. Formyl-N-Acetyl-5-Methoxykynurenamine Diffusion, Cytosol (FNA5MOXAMte)
   formyl-N-acetyl-5-methoxykynurenamine [cytosol] <-> formyl-N-acetyl-5-methoxykynurenamine [extracellular]

3345. Peroxynitrite Diffusion, Cytosol (CE5643te)
   peroxynitrite [cytosol] <-> peroxynitrite [extracellular]
   Evidence: PMID 19267456

3346. Transport of HomocysteineThiolactone (CE1401te)
   homocysteine-thiolactone [cytosol] <-> homocysteine-thiolactone [extracellular]
   Evidence: PMID 22406444

3347. Transport (ATP-Dependent) into Extracellular Space (GLUCYSte)
   ATP [cytosol] + gamma-glutamyl-cysteine [cytosol] + H2O [cytosol] -> ADP [cytosol] + H+ [cytosol] + Pi [cytosol] + gamma-glutamyl-cysteine [extracellular]
   Evidence: PMID 12897433

3348. Melatonin Diffusion, Cytosol (MELATNte)
   melatonin [cytosol] -> melatonin [extracellular]
   Evidence: PMID 15649735

3349. 6-Hydroxymelatonin Diffusion, Cytosol (6HOXMELATNte)
   6-hydroxymelatonin [cytosol] -> 6-hydroxymelatonin [extracellular]

3350. Assumed Passive Diffusion into Extracellular Space (C10164te)
   picolinic acid [cytosol] <-> picolinic acid [extracellular]

3351. Assumed Passive Diffusion into Extracellular Space (C05767te)
   uroporphyrin I [cytosol] <-> uroporphyrin I [extracellular]

3352. Assumed Passive Diffusion into Extracellular Space (PPBNGte)
   porphobilinogen [cytosol] <-> porphobilinogen [extracellular]

3353. Assumed Passive Diffusion into Extracellular Space (12PPDRte)
   propane-1,2-diol [cytosol] <-> propane-1,2-diol [extracellular]

3354. Assumed Passive Diffusion into Extracellular Space (AMETAMte)
   S-adenosylmethioninamine [cytosol] <-> S-adenosylmethioninamine [extracellular]
   Evidence: PMID 12031851

3355. Assumed Passive Diffusion into Extracellular Space (XYLULte)
   L-xylulose [cytosol] <-> L-xylulose [extracellular]

3356. Assumed Passive Diffusion into Extracellular Space (XYLUDte)
   D-xylulose [cytosol] <-> D-xylulose [extracellular]

3357. Assumed Passive Diffusion into Extracellular Space (GLCNte)
   D-gluconic acid [cytosol] <-> D-gluconic acid [extracellular]

3358. Assumed Passive Diffusion into Extracellular Space (CE0737te)
   malonic-dialdehyde [cytosol] <-> malonic-dialdehyde [extracellular]
   Evidence: PMID 7132582

3359. Assumed Passive Diffusion into Extracellular Space (CH4Ste)
   Methanethiol [cytosol] <-> Methanethiol [extracellular]

3360. Assumed Passive Diffusion into Extracellular Space (IM4ACte)
   imidazole-4-acetate [extracellular] <-> imidazole-4-acetate [cytosol]

3361. Passive Diffusion into Extracellular Space (SPHGNte)
   sphinganine [extracellular] <-> sphinganine [cytosol]
   Evidence: PMID 16009329, 25133174

3362. HMR_8737
   sphinganine [cytosol] <-> sphinganine [endoplasmic reticulum]

3363. Sphinganine Intracellular Transport (SPHGNtn)
   sphinganine [cytosol] <-> sphinganine [nucleus]

3364. Sphinganine Intracellular Transport (SPHGNtg)
   sphinganine [cytosol] <-> sphinganine [Golgi apparatus]

3365. Assumed Passive Diffusion into Extracellular Space (C13856te)
   2-arachidonoylglycerol [cytosol] <-> 2-arachidonoylglycerol [extracellular]
   Evidence: PMID 16808043, 25817877

3366. Transport (ATP-Dependent) into Extracellular Space (CE2049te)
   12,13-hydroxyoctadec-9(z)-enoate [cytosol] + ATP [cytosol] + H2O [cytosol] -> ADP [cytosol] + H+ [cytosol] + Pi [cytosol] + 12,13-hydroxyoctadec-9(z)-enoate [extracellular]
   Evidence: PMID 9831619, 5555776, 23104810

3367. Transport (ATP-Dependent) into Extracellular Space (CE2047te)
   9,10-hydroxyoctadec-12(Z)-enoate [cytosol] + ATP [cytosol] + H2O [cytosol] -> ADP [cytosol] + H+ [cytosol] + Pi [cytosol] + 9,10-hydroxyoctadec-12(Z)-enoate [extracellular]
   Evidence: PMID 9831619, 5555776, 23104810

3368. Transport to Extracellular Space (FDPte)
   fructose-1,6-bisphosphate [cytosol] <-> fructose-1,6-bisphosphate [extracellular]

3369. Transport of Cocaine (COKEte)
   cocaine [extracellular] <-> cocaine [cytosol]

3370. Transport of Cocaine, Endoplasmic Reticulum (COKEtr)
   cocaine [cytosol] <-> cocaine [endoplasmic reticulum]

3371. Transport of 5-Amino-2-Oxopentanoic Acid, Peroxisome (5A2OPNTNtx)
   5-amino-2-oxopentanoic acid [peroxisome] <-> 5-amino-2-oxopentanoic acid [cytosol]

3372. Transport of 5-Amino-2-Oxopentanoic Acid, Extracellular (5A2OPNTNte)
   5-amino-2-oxopentanoic acid [cytosol] <-> 5-amino-2-oxopentanoic acid [extracellular]

3373. Transport of Lanosterol, Endoplasmic Reticulum (LANOSTtr)
   lanosterol [endoplasmic reticulum] -> lanosterol [cytosol]

3374. Transport of Lanosterol (LANOSTte)
   lanosterol [cytosol] -> lanosterol [extracellular]
   Evidence: PMID 10998465

3375. Dopamine 4-0-Sulfate Transport (Diffusion) (DOPA4SFt)
   Dopamine 4-O-Sulphate [cytosol] -> Dopamine 4-O-Sulphate [extracellular]
   Evidence: PMID 23826355

3376. Dopamine 4-O-Glucuronide Transport (DOPA4GLCURt), EC 3.6.3.44
   ATP [cytosol] + H2O [cytosol] + Dopamine-4-O-Glucuronide [cytosol] -> ADP [cytosol] + H+ [cytosol] + Pi [cytosol] + Dopamine-4-O-Glucuronide [extracellular]
   Genes: Abcc1

3377. Dopamine 3-O-Glucuronide Transport (DOPA3GLCURt), EC 3.6.3.44
   ATP [cytosol] + H2O [cytosol] + Dopamine-3-O-Glucuronide [cytosol] -> ADP [cytosol] + H+ [cytosol] + Pi [cytosol] + Dopamine-3-O-Glucuronide [extracellular]
   Genes: Abcc1
   Evidence: PMID 8640791

3378. Transport of 5-S-Glutathionyl-L-Dopa (CE5026t), EC 3.6.3.44
   5-S-glutathionyl-L-dopa [cytosol] + ATP [cytosol] + H2O [cytosol] -> ADP [cytosol] + H+ [cytosol] + Pi [cytosol] + 5-S-glutathionyl-L-dopa [extracellular]
   Genes: Abcc1 or Ralbp1
   Evidence: PMID 9164836

3379. Transport of 5-S-Cysteinyldopa (CE1261t)
   5-S-cysteinyldopa [cytosol] <-> 5-S-cysteinyldopa [extracellular]

3380. Transport of 4-S-Glutathionyl-5, 6-Dihydroxyindoline (4GLU56DIHDINDt)
   ATP [cytosol] + H2O [cytosol] + 4-S-Glutathionyl-5,6-Dihydroxyindoline [cytosol] -> ADP [cytosol] + H+ [cytosol] + Pi [cytosol] + 4-S-Glutathionyl-5,6-Dihydroxyindoline [extracellular]

3381. Transport of 5-S-Cysteinyldopamine (5CYSDOPAt)
   5-S-Cysteinyldopamine [cytosol] <-> 5-S-Cysteinyldopamine [extracellular]

3382. Transport of 5-S-Glutathionyl-Dopamine (CE5025t), EC 3.6.3.44
   5-S-glutathionyl-dopamine [cytosol] + ATP [cytosol] + H2O [cytosol] -> ADP [cytosol] + H+ [cytosol] + Pi [cytosol] + 5-S-glutathionyl-dopamine [extracellular]
   Genes: Abcc1 or Ralbp1

3383. Transport of 6, 7-Dihydroxy-1, 2, 3, 4-Tetrahydroisoquinoline (CE2172t)
   6,7-dihydroxy-1,2,3,4-tetrahydroisoquinoline [cytosol] <-> 6,7-dihydroxy-1,2,3,4-tetrahydroisoquinoline [extracellular]
   Evidence: PMID 8420138

3384. Transport of 6, 7-Dihydroxy-1, 2, 3, 4-Tetrahydroisoquinoline (CE5629t)
   1,2-dehydrosalsolinol [cytosol] <-> 1,2-dehydrosalsolinol [extracellular]
   Evidence: PMID 8420138

3385. Ganglioside Ga1 (Asialo Gm1) Endocytosis (GA1tl)
   GA1 [extracellular] -> GA1 [lysosome]

3386. Ganglioside Gm1A Endocytosis (GM1Atl)
   GM1alpha [extracellular] -> GM1alpha [lysosome]

3387. Ganglioside Gm2A Endocytosis (GM2Atl)
   GM2alpha [extracellular] -> GM2alpha [lysosome]

3388. Lactosylceramide Endocytosis (GALGLUSIDEtg2)
   Galactosyl Glucosyl Ceramide [extracellular] -> Galactosyl Glucosyl Ceramide [Golgi apparatus]

3389. Lactosylceramide Endocytosis (GALGLUSIDEtl2)
   Galactosyl Glucosyl Ceramide [extracellular] -> Galactosyl Glucosyl Ceramide [lysosome]

3390. Ganglioside Gd3 Endocytosis (GD3tg)
   GD3 [extracellular] -> GD3 [Golgi apparatus]

3391. Ganglioside Gd3 Endocytosis (GD3tl)
   GD3 [extracellular] -> GD3 [lysosome]

3392. Transport of Gd3, Lysosomal (GD3tlc)
   GD3 [lysosome] -> GD3 [cytosol]

3393. Transport of Gd3, Mitochondrial (GD3tm)
   GD3 [cytosol] -> GD3 [mitochondria]

3394. Ganglioside Gm1 Endocytosis (GM1tg)
   Ganglioside Gm1 [extracellular] -> Ganglioside Gm1 [Golgi apparatus]

3395. Ganglioside Gm1 Endocytosis (GM1tl)
   Ganglioside Gm1 [extracellular] -> Ganglioside Gm1 [lysosome]

3396. Ganglioside Gm2 Endocytosis (GM2tg)
   GM2 [extracellular] -> GM2 [Golgi apparatus]

3397. Ganglioside Gm2 Endocytosis (GM2tl)
   GM2 [extracellular] -> GM2 [lysosome]

3398. Ammonia Er Transport, Diffusion (NH4tr)
   NH4+ [cytosol] <-> NH4+ [endoplasmic reticulum]

3399. Omega Hydroxy Testosterone Transport (WHTSTSTERONEtr)
   19-hydroxytestosterone [cytosol] <-> 19-hydroxytestosterone [endoplasmic reticulum]

3400. UDPgalactose Transport (Nuclear) (UDPGALt2n)
   UDP-galactose [cytosol] -> UDP-galactose [nucleus]

3401. UDPgalactose Transport, Endoplasmatic Reticulum (UDPGALt2r)
   UDP-galactose [cytosol] -> UDP-galactose [endoplasmic reticulum]

3402. Fatty Acid Intracellular Transport, Mitochondrial (TETTET6COAtm)
   (9Z,12Z,15Z,18Z)-tetracosatetraenoyl-CoA [cytosol] <-> (9Z,12Z,15Z,18Z)-tetracosatetraenoyl-CoA [mitochondria]

3403. Fatty Acid Intracellular Transport, Mitochondrial (TETPENT6COAtm)
   (6Z,9Z,12Z,15Z,18Z)-tetracosapentaenoyl-CoA [cytosol] <-> (6Z,9Z,12Z,15Z,18Z)-tetracosapentaenoyl-CoA [mitochondria]

3404. Fatty Acid Intracellular Transport, Mitochondrial (TETPENT3COAtm)
   (9Z,12Z,15Z,18Z,21Z)-tetracosapentaenoyl-CoA [cytosol] <-> (9Z,12Z,15Z,18Z,21Z)-tetracosapentaenoyl-CoA [mitochondria]

3405. Phytoceramide Transport, Golgi Apparatus (PHCRMtg)
   Phytoceramide [cytosol] -> Phytoceramide [Golgi apparatus]

3406. Phytoceramide Transport, Endoplasmatic Reticulum (PHCRMter)
   Phytoceramide [cytosol] -> Phytoceramide [endoplasmic reticulum]

3407. Sphingosine Intracellular Transport (SPHINGStn)
   sphingosine [cytosol] <-> sphingosine [nucleus]

3408. Sphingosine Intracellular Transport (SPHINGStg)
   sphingosine [cytosol] <-> sphingosine [Golgi apparatus]

3409. Dihydroceramide Transport, Golgi Apparatus (DHCRMtg)
   dihydroceramide pool [cytosol] -> dihydroceramide pool [Golgi apparatus]

3410. Dihydroceramide Transport, Endoplasmatic Reticulum (DHCRMter)
   dihydroceramide pool [cytosol] -> dihydroceramide pool [endoplasmic reticulum]

3411. Phytosphingosine Transport, from Golgi to Cytosol (Flippase?) (PHSPHINGStg)
   phytosphingosine [Golgi apparatus] -> phytosphingosine [cytosol]

3412. Phytosphingosine Transport, from Er to Cytosol (Flippase?) (PHSPHINGStr)
   phytosphingosine [endoplasmic reticulum] -> phytosphingosine [cytosol]

3413. Transport of 3, 4-Dihydroxyphenylethanol via Passive Diffusion (34DHPEt)
   3,4-Dihydroxyphenylethanol [extracellular] <-> 3,4-Dihydroxyphenylethanol [cytosol]

3414. Galactocerebroside Intracellular Transport (GALSIDEter)
   D-galactosyl-N-acylsphingosine [cytosol] <-> D-galactosyl-N-acylsphingosine [endoplasmic reticulum]

3415. Galactocerebroside Intracellular Transport (GALSIDEtn)
   D-galactosyl-N-acylsphingosine [cytosol] <-> D-galactosyl-N-acylsphingosine [nucleus]

3416. Ceramide Transport Protei (CERT1tn)
   ceramide pool [cytosol] <-> ceramide pool [nucleus]

3417. Transport of Gd1A (GD1Atg)
   GD1a [Golgi apparatus] -> GD1a [cytosol]

3418. Transport of Gd1A (GD1Atn)
   GD1a [cytosol] -> GD1a [nucleus]

3419. ADP/ATP Transporter, Golgi (ATPtg)
   ADP [Golgi apparatus] + ATP [cytosol] -> ADP [cytosol] + ATP [Golgi apparatus]

3420. Transport of Gd1B (GD1Btl)
   GD1b [cytosol] <-> GD1b [lysosome]

3421. Adenosine 3', 5'-Bisphosphate Lysosome Transport (PAPtl)
   PAP [lysosome] -> PAP [cytosol]

3422. Glucuronidated bile acid excretion (CA-24G) (CA24Gte)
   ATP [cytosol] + H2O [cytosol] + Cholic acid-24glucuronide, CA-24G [cytosol] -> ADP [cytosol] + H+ [cytosol] + Pi [cytosol] + Cholic acid-24glucuronide, CA-24G [extracellular]
   Genes: Abcc2 or MGP_PahariEiJ_G0017261 or Abcc3
   Evidence: PMID 10529008, 25210150

3423. Glucuronidated Compound Transport (CA-24G) (CA24Gtr)
   Cholic acid-24glucuronide, CA-24G [cytosol] <-> Cholic acid-24glucuronide, CA-24G [endoplasmic reticulum]

3424. Cholic acid 3-sulfate ABC bile acid transporter (CA3Sabc)
   ATP [cytosol] + H2O [cytosol] + Cholic acid 3-sulfate [cytosol] -> ADP [cytosol] + H+ [cytosol] + Pi [cytosol] + Cholic acid 3-sulfate [extracellular]
   Genes: Abcc2 or MGP_PahariEiJ_G0017261 or Abcc3 or Abcc4
   Evidence: PMID 19131563, 25210150

3425. Glucuronidated bile acid excretion (CDCA-24G) (CDCA24Gte)
   ATP [cytosol] + H2O [cytosol] + Chenodeoxycholic acid-24glucuronide, CDCA-24G [cytosol] -> ADP [cytosol] + H+ [cytosol] + Pi [cytosol] + Chenodeoxycholic acid-24glucuronide, CDCA-24G [extracellular]
   Genes: Abcc2 or MGP_PahariEiJ_G0017261 or Abcc3 or Abcb11
   Evidence: PMID 10529008, 25210150

3426. Glucuronidated Compound Transport (CDCA-24G) (CDCA24Gtr)
   Chenodeoxycholic acid-24glucuronide, CDCA-24G [cytosol] <-> Chenodeoxycholic acid-24glucuronide, CDCA-24G [endoplasmic reticulum]

3427. Glucuronidated bile acid excretion (CDCA-3G) (CDCA3Gte)
   ATP [cytosol] + H2O [cytosol] + Chenodeoxycholic acid-3glucuronide, CDCA-3G [cytosol] -> ADP [cytosol] + H+ [cytosol] + Pi [cytosol] + Chenodeoxycholic acid-3glucuronide, CDCA-3G [extracellular]
   Genes: Abcc2 or MGP_PahariEiJ_G0017261 or Abcc3 or Abcb11
   Evidence: PMID 10529008, 25210150

3428. Glucuronidated Compound Transport (CDCA-3G) (CDCA3Gtr)
   Chenodeoxycholic acid-3glucuronide, CDCA-3G [cytosol] <-> Chenodeoxycholic acid-3glucuronide, CDCA-3G [endoplasmic reticulum]